Glycerophospholipid metabolism - Komagataella phaffii
KEGG pathway ppa00564
Organism: Komagataella phaffii (Eukaryotes > Fungi > Ascomycetes > Pichiomycetes)
Derived from the reference map by orthology, which does not show that the pathway is active here.
Class: Metabolism > Lipid metabolism

Phosphatidylcholine (PC) biosynthesis, choline => PC (module M00090, complete in this genome):
1. Choline => Choline phosphate. ATP + Choline <=> ADP + Choline phosphate (R01021, EC 2.7.1.32). Catalysed by choline kinase: PAS_chr1-4_0390.
2. Choline phosphate => CDP-choline. CTP + Choline phosphate <=> Diphosphate + CDP-choline (R01890, EC 2.7.7.15). Catalysed by choline-phosphate cytidylyltransferase: PAS_chr2-2_0401.
3. CDP-choline => Phosphatidylcholine. CDP-choline + 1,2-Diacyl-sn-glycerol <=> CMP + Phosphatidylcholine (R01321, EC 2.7.8.2). Catalysed by diacylglycerol cholinephosphotransferase: PAS_chr2-2_0357.

Phosphatidylcholine (PC) biosynthesis, PE => PC (module M00091, complete in this genome):
1. Phosphatidylethanolamine => Phosphatidyl-N-methylethanolamine. S-Adenosyl-L-methionine + Phosphatidylethanolamine <=> S-Adenosyl-L-homocysteine + Phosphatidyl-N-methylethanolamine (R02056, EC 2.1.1.17). Catalysed by phosphatidylethanolamine/phosphatidyl-N-methylethanolamine N-methyltransferase: PAS_chr3_0859; phosphatidylethanolamine N-methyltransferase: PAS_chr1-4_0093.
2. Phosphatidyl-N-methylethanolamine => Phosphatidyl-N-dimethylethanolamine. S-Adenosyl-L-methionine + Phosphatidyl-N-methylethanolamine <=> S-Adenosyl-L-homocysteine + Phosphatidyl-N-dimethylethanolamine (R03424, EC 2.1.1.71). Catalysed by phosphatidylethanolamine/phosphatidyl-N-methylethanolamine N-methyltransferase: PAS_chr3_0859.
3. Phosphatidyl-N-dimethylethanolamine => Phosphatidylcholine. S-Adenosyl-L-methionine + Phosphatidyl-N-dimethylethanolamine <=> S-Adenosyl-L-homocysteine + Phosphatidylcholine (R01320, EC 2.1.1.71). Catalysed by phosphatidylethanolamine/phosphatidyl-N-methylethanolamine N-methyltransferase: PAS_chr3_0859.

Phosphatidylethanolamine (PE) biosynthesis, PA => PS => PE (module M00093, complete in this genome):
1. Phosphatidate => CDP-diacylglycerol. CTP + Phosphatidate <=> Diphosphate + CDP-diacylglycerol (R01799, EC 2.7.7.41). Catalysed by phosphatidate cytidylyltransferase: PAS_chr2-2_0044.
2. CDP-diacylglycerol => Phosphatidylserine. CDP-diacylglycerol + L-Serine <=> CMP + Phosphatidylserine (R01800, EC 2.7.8.8). Catalysed by CDP-diacylglycerol---serine O-phosphatidyltransferase: PAS_chr1-1_0420.
3. Phosphatidylserine => Phosphatidylethanolamine. Phosphatidylserine <=> Phosphatidylethanolamine + CO2 (R02055, EC 4.1.1.65). Catalysed by phosphatidylserine decarboxylase: PAS_chr1-4_0019, PAS_chr3_1127.

Further reactions:
* Ethanolamine phosphate => CDP-ethanolamine. CTP + Ethanolamine phosphate <=> Diphosphate + CDP-ethanolamine (R02038, EC 2.7.7.14). Catalysed by ethanolamine-phosphate cytidylyltransferase: PAS_chr4_0408.
* Phosphatidylcholine => Phosphatidate. Phosphatidylcholine + H2O <=> Phosphatidate + Choline (R01310, EC 3.1.4.4). Catalysed by phospholipase D1/2: PAS_chr3_0646.
* Phosphatidate => 1,2-Diacyl-sn-glycerol. Phosphatidate + H2O <=> 1,2-Diacyl-sn-glycerol + Orthophosphate (R02239, EC 3.1.3.4). Catalysed by phosphatidate phosphatase LPIN: PAS_chr3_0512; diacylglycerol diphosphate phosphatase / phosphatidate phosphatase: PAS_chr1-1_0498, PAS_chr3_0198.
* 1,2-Diacyl-sn-glycerol => Diacylglycerylhomoserine. 1,2-Diacyl-sn-glycerol + S-Adenosyl-L-methionine <=> Diacylglycerylhomoserine + 5'-Methylthioadenosine (R09072). Catalysed by betaine lipid synthase: PAS_chr2-2_0286.
* Diacylglycerylhomoserine => Diacylglyceryl-N,N,N-trimethylhomoserine. Diacylglycerylhomoserine + 3 S-Adenosyl-L-methionine <=> Diacylglyceryl-N,N,N-trimethylhomoserine + 3 S-Adenosyl-L-homocysteine (R09073). Catalysed by betaine lipid synthase: PAS_chr2-2_0286.
* 1,2-Diacyl-sn-glycerol => Phosphatidate. CTP + 1,2-Diacyl-sn-glycerol <=> CDP + Phosphatidate (R09944, EC 2.7.1.174). Catalysed by diacylglycerol kinase (CTP): PAS_chr3_0072.
* Phosphatidylcholine => 1-Acyl-sn-glycero-3-phosphocholine. Phosphatidylcholine + H2O <=> 1-Acyl-sn-glycero-3-phosphocholine + Fatty acid (R01315, EC 3.1.1.4). Catalysed by TAG lipase / steryl ester hydrolase / phospholipase A2 / LPA acyltransferase: PAS_chr2-1_0466.
* 1-Acyl-sn-glycero-3-phosphocholine => Phosphatidylcholine. Acyl-CoA + 1-Acyl-sn-glycero-3-phosphocholine <=> CoA + Phosphatidylcholine (R01318, EC 2.3.1.23). Catalysed by lysophospholipid acyltransferase: PAS_chr3_0271.
* 1-Acyl-sn-glycero-3-phosphocholine => sn-Glycero-3-phosphocholine. 1-Acyl-sn-glycero-3-phosphocholine + H2O <=> sn-Glycero-3-phosphocholine + Fatty acid (R02746, EC 3.1.1.5). Catalysed by lysophospholipid hydrolase: PAS_chr1-1_0009.
* sn-Glycero-3-phosphocholine => sn-Glycerol 3-phosphate + Choline. sn-Glycero-3-phosphocholine + H2O <=> Choline + sn-Glycerol 3-phosphate (R01030, EC 3.1.4.46). Catalysed by glycerophosphodiester phosphodiesterase: PAS_chr2-2_0314.
* sn-Glycerol 3-phosphate <=> Glycerone phosphate. sn-Glycerol 3-phosphate + NAD+ <=> Glycerone phosphate + NADH + H+ (R00842, EC 1.1.1.8). Catalysed by glycerol-3-phosphate dehydrogenase (NAD+): PAS_chr2-2_0111.
* Acylglycerone phosphate => 1-Acyl-sn-glycerol 3-phosphate. 1-Acyl-sn-glycerol 3-phosphate + NADP+ <=> Acylglycerone phosphate + NADPH + H+ (R02756, EC 1.1.1.101). Catalysed by 1-acylglycerone phosphate reductase: PAS_chr2-2_0063.
* 1-Acyl-sn-glycerol 3-phosphate => Phosphatidate. Phosphatidate + CoA <=> 1-Acyl-sn-glycerol 3-phosphate + Acyl-CoA (R02241, EC 2.3.1.51). Catalysed by lysophosphatidate acyltransferase: PAS_chr1-3_0156; lysophospholipid acyltransferase: PAS_chr3_0271; TAG lipase / steryl ester hydrolase / phospholipase A2 / LPA acyltransferase: PAS_chr2-1_0466; 1-acylglycerol-3-phosphate O-acyltransferase: PAS_chr2-1_0835.
* sn-Glycerol 3-phosphate <=> Glycerone phosphate. sn-Glycerol 3-phosphate + FAD <=> Glycerone phosphate + FADH2 (R00848, EC 1.1.5.3). Catalysed by glycerol-3-phosphate dehydrogenase: PAS_chr3_0579.
* sn-Glycerol 3-phosphate => 1-Acyl-sn-glycerol 3-phosphate. sn-Glycerol 3-phosphate + Acyl-CoA <=> 1-Acyl-sn-glycerol 3-phosphate + CoA (R00851, EC 2.3.1.15). Catalysed by glycerol-3-phosphate O-acyltransferase / dihydroxyacetone phosphate acyltransferase: PAS_chr1-3_0081, PAS_chr3_0073.
* 2-Acyl-sn-glycero-3-phosphocholine => sn-Glycero-3-phosphocholine. 2-Acyl-sn-glycero-3-phosphocholine + H2O <=> sn-Glycero-3-phosphocholine + Fatty acid (R02747, EC 3.1.1.5). Catalysed by lysophospholipid hydrolase: PAS_chr1-1_0009.
* Phosphatidylethanolamine => Phosphatidate. Phosphatidylethanolamine + H2O <=> Ethanolamine + Phosphatidate (R02051, EC 3.1.4.4). Catalysed by phospholipase D1/2: PAS_chr3_0646.
* Phosphatidylethanolamine => 1-Acyl-sn-glycero-3-phosphoethanolamine. Phosphatidylethanolamine + H2O <=> 1-Acyl-sn-glycero-3-phosphoethanolamine + Fatty acid (R02053, EC 3.1.1.4). Catalysed by TAG lipase / steryl ester hydrolase / phospholipase A2 / LPA acyltransferase: PAS_chr2-1_0466.
* 1-Acyl-sn-glycero-3-phosphoethanolamine => sn-Glycero-3-phosphoethanolamine. 1-Acyl-sn-glycero-3-phosphoethanolamine + H2O <=> Fatty acid + sn-Glycero-3-phosphoethanolamine (R03416, EC 3.1.1.5). Catalysed by lysophospholipid hydrolase: PAS_chr1-1_0009.
* sn-Glycero-3-phosphoethanolamine => Ethanolamine + sn-Glycerol 3-phosphate. sn-Glycero-3-phosphoethanolamine + H2O <=> Ethanolamine + sn-Glycerol 3-phosphate (R01470, EC 3.1.4.46). Catalysed by glycerophosphodiester phosphodiesterase: PAS_chr2-2_0314.
* 1-Acyl-sn-glycero-3-phosphoethanolamine => Phosphatidylethanolamine. Phosphatidylethanolamine + CoA <=> 1-Acyl-sn-glycero-3-phosphoethanolamine + Acyl-CoA (R04480, EC 2.3.1.23). Catalysed by lysophospholipid acyltransferase: PAS_chr3_0271.
* 2-Acyl-sn-glycero-3-phosphoethanolamine => sn-Glycero-3-phosphoethanolamine. 2-Acyl-sn-glycero-3-phosphoethanolamine + H2O <=> Fatty acid + sn-Glycero-3-phosphoethanolamine (R03417, EC 3.1.1.5). Catalysed by lysophospholipid hydrolase: PAS_chr1-1_0009.
* CDP-diacylglycerol => Phosphatidylglycerophosphate. CDP-diacylglycerol + sn-Glycerol 3-phosphate <=> CMP + Phosphatidylglycerophosphate (R01801, EC 2.7.8.5). Catalysed by CDP-diacylglycerol---glycerol-3-phosphate 3-phosphatidyltransferase: PAS_chr1-3_0238.
* Phosphatidylglycerophosphate => Phosphatidylglycerol. Phosphatidylglycerophosphate + H2O <=> Phosphatidylglycerol + Orthophosphate (R02029, EC 3.1.3.27). Catalysed by phosphatidylglycerophosphatase: PAS_chr1-4_0572.
* Phosphatidylglycerol => 1,2-Diacyl-sn-glycerol + 1,2-Diacyl-sn-glycerol. Phosphatidylglycerol + H2O <=> 1,2-Diacyl-sn-glycerol + sn-Glycerol 3-phosphate (R02027, EC 3.1.4.-). Catalysed by phosphatidylglycerol phospholipase C: PAS_chr3_0305.
* CDP-diacylglycerol + Phosphatidylglycerol => Cardiolipin. Phosphatidylglycerol + CDP-diacylglycerol <=> Cardiolipin + CMP (R02030, EC 2.7.8.41). Catalysed by cardiolipin synthase (CMP-forming): PAS_chr3_0570.
* Cardiolipin => Monolysocardiolipin. Cardiolipin + H2O <=> Monolysocardiolipin + Fatty acid (R09038, EC 3.1.1.-). Catalysed by cardiolipin-specific phospholipase: PAS_chr2-1_0242, PAS_chr2-1_0786.
* Monolysocardiolipin => Cardiolipin. Acyl-CoA + Monolysocardiolipin <=> CoA + Cardiolipin (R09037, EC 2.3.1.-). Catalysed by monolysocardiolipin acyltransferase: PAS_chr3_0845.
* CDP-diacylglycerol => 1-Phosphatidyl-D-myo-inositol. CDP-diacylglycerol + myo-Inositol <=> CMP + 1-Phosphatidyl-D-myo-inositol (R01802, EC 2.7.8.11). Catalysed by CDP-diacylglycerol--inositol 3-phosphatidyltransferase: PAS_chr2-1_0695.
* 1-Acylglycerophosphoinositol => 1-Phosphatidyl-D-myo-inositol. Acyl-CoA + 1-Acylglycerophosphoinositol <=> CoA + 1-Phosphatidyl-D-myo-inositol (R09034, EC 2.3.1.-). Catalysed by lysophospholipid acyltransferase: PAS_chr3_0271.
* 1-Acyl-sn-glycero-3-phosphoserine => Phosphatidylserine. Acyl-CoA + 1-Acyl-sn-glycero-3-phosphoserine <=> CoA + Phosphatidylserine (R09035, EC 2.3.1.-). Catalysed by lysophospholipid acyltransferase: PAS_chr3_0271.
* 1-Acyl-sn-glycero-3-phosphoglycerol => Phosphatidylglycerol. Acyl-CoA + 1-Acyl-sn-glycero-3-phosphoglycerol <=> CoA + Phosphatidylglycerol (R09036, EC 2.3.1.-). Catalysed by lysophospholipid acyltransferase: PAS_chr3_0271.

Other genes on the map:
* PAS_chr4_0153: Phospholipase B (lysophospholipase) involved in phospholipid metabolism [K13333; EC 3.1.1.5]

Modules complete in this genome:
* Phosphatidylcholine (PC) biosynthesis, choline => PC (M00090)
* Phosphatidylcholine (PC) biosynthesis, PE => PC (M00091)
* Phosphatidylethanolamine (PE) biosynthesis, PA => PS => PE (M00093)
